Lysine degradation - Alternaria alternata
KEGG pathway aalt00310
Organism: Alternaria alternata (Eukaryotes > Fungi > Ascomycetes > Dothideomycetes)
Derived from the reference map by orthology, which does not show that the pathway is active here.
Class: Metabolism > Amino acid metabolism

Reactions
- 5-Oxopentanoate <=> Glutarate. 5-Oxopentanoate + NAD+ + H2O <=> Glutarate + NADH + H+ (R02401, EC 1.2.1.20). Catalysed by succinate-semialdehyde dehydrogenase / glutarate-semialdehyde dehydrogenase: CC77DRAFT_1056386.
- Glutaryl-CoA => Crotonoyl-CoA. Glutaryl-CoA + Electron-transferring flavoprotein <=> Crotonoyl-CoA + Reduced electron-transferring flavoprotein + CO2 (R02488, EC 1.3.8.6). Catalysed by glutaryl-CoA dehydrogenase: CC77DRAFT_943526.
- Crotonoyl-CoA => (S)-3-Hydroxybutanoyl-CoA. (S)-3-Hydroxybutanoyl-CoA <=> Crotonoyl-CoA + H2O (R03026, EC 4.2.1.17). Catalysed by enoyl-CoA hydratase: CC77DRAFT_1034282.
- Acetoacetyl-CoA => Acetyl-CoA. 2 Acetyl-CoA <=> CoA + Acetoacetyl-CoA (R00238, EC 2.3.1.9). Catalysed by acetyl-CoA C-acetyltransferase: CC77DRAFT_1061268, CC77DRAFT_807065.
- [Dihydrolipoyllysine-residue succinyltransferase] S-glutaryldihydrolipoyllysine => Glutaryl-CoA. Glutaryl-CoA + Enzyme N6-(dihydrolipoyl)lysine <=> CoA + [Dihydrolipoyllysine-residue succinyltransferase] S-glutaryldihydrolipoyllysine (R02571, EC 2.3.1.61). Catalysed by 2-oxoglutarate dehydrogenase E2 component (dihydrolipoamide succinyltransferase): CC77DRAFT_1016841.
- L-Lysine <=> (3S)-3,6-Diaminohexanoate (R00461, EC 5.4.3.2). Catalysed by lysine 2,3-aminomutase: CC77DRAFT_999298.
- L-Lysine => N6-(L-1,3-Dicarboxypropyl)-L-lysine. N6-(L-1,3-Dicarboxypropyl)-L-lysine + NAD+ + H2O <=> L-Lysine + 2-Oxoglutarate + NADH + H+ (R00715, EC 1.5.1.7). Catalysed by saccharopine dehydrogenase (NAD+, L-lysine forming): CC77DRAFT_171007.
- N6-(L-1,3-Dicarboxypropyl)-L-lysine <=> L-2-Aminoadipate 6-semialdehyde. N6-(L-1,3-Dicarboxypropyl)-L-lysine + NADP+ + H2O <=> L-Glutamate + L-2-Aminoadipate 6-semialdehyde + NADPH + H+ (R02315, EC 1.5.1.10). Catalysed by saccharopine dehydrogenase (NADP+, L-glutamate forming): CC77DRAFT_143741.
- L-Pipecolate => (S)-2,3,4,5-Tetrahydropyridine-2-carboxylate. L-Pipecolate + Oxygen <=> (S)-2,3,4,5-Tetrahydropyridine-2-carboxylate + Hydrogen peroxide (R02204, EC 1.5.3.7). Catalysed by sarcosine oxidase / L-pipecolate oxidase: CC77DRAFT_1008661, CC77DRAFT_1024170, CC77DRAFT_1031010, CC77DRAFT_304340, CC77DRAFT_530327, CC77DRAFT_578025, CC77DRAFT_955194.
- Protein lysine => Protein N6-methyl-L-lysine. Protein lysine + S-Adenosyl-L-methionine <=> Protein N6-methyl-L-lysine + S-Adenosyl-L-homocysteine (R03875, EC 2.1.1.354, 2.1.1.355, 2.1.1.359, 2.1.1.360). Catalysed by [histone H3]-lysine9 N-trimethyltransferase SUV39H: CC77DRAFT_1060195; [histone H3]-lysine4 N-trimethyltransferase SETD1: CC77DRAFT_846141; [histone H3]-lysine79 N-trimethyltransferase: CC77DRAFT_1026200; [histone H3]-lysine36 N-trimethyltransferase: CC77DRAFT_268428.
- Protein N6-methyl-L-lysine => Protein N6,N6-dimethyl-L-lysine. S-Adenosyl-L-methionine + Protein N6-methyl-L-lysine <=> S-Adenosyl-L-homocysteine + Protein N6,N6-dimethyl-L-lysine (R04866, EC 2.1.1.354, 2.1.1.355, 2.1.1.359, 2.1.1.360, 2.1.1.362). Catalysed by [histone H3]-lysine9 N-trimethyltransferase SUV39H: CC77DRAFT_1060195; [histone H3]-lysine4 N-trimethyltransferase SETD1: CC77DRAFT_846141; [histone H3]-lysine79 N-trimethyltransferase: CC77DRAFT_1026200; [histone H4]-N-methyl-L-lysine20 N-methyltransferase: CC77DRAFT_17486; [histone H3]-lysine36 N-trimethyltransferase: CC77DRAFT_268428.
- Protein N6,N6-dimethyl-L-lysine => Protein N6,N6,N6-trimethyl-L-lysine. S-Adenosyl-L-methionine + Protein N6,N6-dimethyl-L-lysine <=> S-Adenosyl-L-homocysteine + Protein N6,N6,N6-trimethyl-L-lysine (R04867, EC 2.1.1.354, 2.1.1.355, 2.1.1.359, 2.1.1.360). Catalysed by [histone H3]-lysine9 N-trimethyltransferase SUV39H: CC77DRAFT_1060195; [histone H3]-lysine4 N-trimethyltransferase SETD1: CC77DRAFT_846141; [histone H3]-lysine79 N-trimethyltransferase: CC77DRAFT_1026200; [histone H3]-lysine36 N-trimethyltransferase: CC77DRAFT_268428.
- N6,N6,N6-Trimethyl-L-lysine => (3S)-3-Hydroxy-N6,N6,N6-trimethyl-L-lysine. N6,N6,N6-Trimethyl-L-lysine + 2-Oxoglutarate + Oxygen <=> (3S)-3-Hydroxy-N6,N6,N6-trimethyl-L-lysine + Succinate + CO2 (R03451, EC 1.14.11.8). Catalysed by trimethyllysine dioxygenase: CC77DRAFT_1078322.
- 4-Trimethylammoniobutanal => 4-Trimethylammoniobutanoate. 4-Trimethylammoniobutanal + NAD+ + H2O <=> 4-Trimethylammoniobutanoate + NADH + H+ (R03283, EC 1.2.1.3). Catalysed by aldehyde dehydrogenase (NAD+): CC77DRAFT_1019268, CC77DRAFT_1057494, CC77DRAFT_1069422, CC77DRAFT_962176, CC77DRAFT_969684, CC77DRAFT_976923.
- 4-Trimethylammoniobutanoate => Carnitine. 4-Trimethylammoniobutanoate + 2-Oxoglutarate + Oxygen <=> Carnitine + Succinate + CO2 (R02397, EC 1.14.11.1). Catalysed by gamma-butyrobetaine dioxygenase: CC77DRAFT_1019507.
